DUMP biosynthesis in Hymenobacter coccineus

Class: Pyrimidine metabolism. Proteins placed by automatic annotation (unreviewed entries).

Sub-pathway: dUMP from dCTP (dUTP route)
Step 2 of 2: dUTP diphosphatase (EC 3.6.1.23). Genes: dut (BEN49_19810, A0A1G1TKN4)
  dUTP + H2O = dUMP + diphosphate + H(+) [RHEA:10248]
